CTP biosynthesis via salvage pathway in Vibrio ichthyoenteri ATCC 700023

Class: Pyrimidine metabolism. Proteins placed by automatic annotation (unreviewed entries).

Sub-pathway: CTP from cytidine
Step 1 of 3: uridine/cytidine kinase (EC 2.7.1.48). Genes: udk (VII00023_06002, F9S2T6)
  uridine + ATP = UMP + ADP + H(+) [RHEA:16825]
  cytidine + ATP = CMP + ADP + H(+) [RHEA:24674]
